One subsystem of AGORA2 Robinsoniella peoriensis WT, a genome-scale metabolic model of Robinsoniella peoriensis WT, version 2.01: 6 reactions and 9 genes.

reaction | equation | compartment | EC | gene rule | PMID
Glyoxylate Oxidase | glyoxylate + Water + Nicotinamide adenine dinucleotide → 2 proton + Nicotinamide adenine dinucleotide - reduced + oxalate(2-) | cytosol | - | QR40_RS07165 or QR40_RS17710 | -
lacaldehyde reductase (S-propane-1,2-diol forming) | proton + (S)-lactaldehyde + Nicotinamide adenine dinucleotide - reduced ⇌ (S)-propane-1,2-diol + Nicotinamide adenine dinucleotide | cytosol | 1.1.1.77 | - | -
Phosphoglycolate Phosphatase | 2-phosphonatoglycolate(3-) + Water → glycolate + hydrogenphosphate | cytosol | 3.1.3.18 | QR40_RS07285 or QR40_RS21410 or QR40_RS29180 | -
L(+)-tartrate dehydratase | L-tartrate → Water + Oxaloacetate | cytosol | 4.2.1.32 | QR40_RS27690 or QR40_RS27695 | -
tartronate semialdehyde reductase irreversible | 2-Hydroxy-3-oxopropanoate + proton + Nicotinamide adenine dinucleotide - reduced → D-glycerate + Nicotinamide adenine dinucleotide | cytosol | - | QR40_RS09215 or QR40_RS26345 | -
tartronate semialdehyde reductase, NADP | 2-Hydroxy-3-oxopropanoate + proton + Nicotinamide adenine dinucleotide phosphate - reduced ⇌ D-glycerate + Nicotinamide adenine dinucleotide phosphate | cytosol | 1.1.1.60 | QR40_RS26345 or QR40_RS09215 | -

Genes: QR40_RS07165, QR40_RS17710, QR40_RS07285, QR40_RS21410, QR40_RS29180, QR40_RS27690, QR40_RS27695, QR40_RS09215, QR40_RS26345

Subsystem: Glyoxylate and dicarboxylate metabolism